Organism: Bifidobacterium dentium Bd1. Proteins placed by automatic annotation (unreviewed entries).

Sub-pathway: D-xylulose 5-phosphate from L-arabinose (bacterial route)
Step 1 of 3: L-arabinose isomerase (EC 5.3.1.4). Genes: araA (BDP_1922, D2Q6D5)
  beta-L-arabinopyranose = L-ribulose [RHEA:14821]

Pathway: L-arabinose degradation via L-ribulose (carbohydrate degradation) in Bifidobacterium dentium Bd1.
